L-threonine biosynthesis in Acinetobacter stercoris

Class: Amino-acid biosynthesis. Proteins placed by automatic annotation (unreviewed entries).

Sub-pathway: L-threonine from L-aspartate
Step 1 of 5: aspartate kinase (EC 2.7.2.4). Genes: lysC (KPC_2852, A0A2U3N212)
  L-aspartate + ATP = 4-phospho-L-aspartate + ADP [RHEA:23776]
Step 2 of 5: aspartate-semialdehyde dehydrogenase (EC 1.2.1.11). Genes: asd (KPC_1592, A0A2U3MYG7)
  L-aspartate 4-semialdehyde + phosphate + NADP(+) = 4-phospho-L-aspartate + NADPH + H(+) [RHEA:24284]
Step 3 of 5: homoserine dehydrogenase (EC 1.1.1.3). Genes: hom (KPC_0952, A0A2U3MWM4)
  L-homoserine + NAD(+) = L-aspartate 4-semialdehyde + NADH + H(+) [RHEA:15757]
Step 4 of 5: homoserine kinase (EC 2.7.1.39). Genes: thrB (KPC_3116, A0A2U3N2N7)
  L-homoserine + ATP = O-phospho-L-homoserine + ADP + H(+) [RHEA:13985]
Step 5 of 5: threonine synthase (EC 4.2.3.1). Genes: thrC (KPC_0953, A0A2U3MWL5)
  O-phospho-L-homoserine + H2O = L-threonine + phosphate [RHEA:10840]
